Organism: Arabidopsis thaliana
Source: MapMan bin assignment (Mercator4 X4, Ensembl Plants 39)

Genes assigned to this bin (15):
- KCS12 (3-ketoacyl-CoA synthase 12)
- KCS13 (3-ketoacyl-CoA synthase 13)
- KCS14 (3-ketoacyl-CoA synthase 14)
- KCS15 (3-ketoacyl-CoA synthase 15)
- KCS16 (3-ketoacyl-CoA synthase 16)
- KCS17 (3-ketoacyl-CoA synthase 17)
- KCS18 (3-ketoacyl-CoA synthase 18)
- KCS19 (3-ketoacyl-CoA synthase 19)
- KCS20 (3-ketoacyl-CoA synthase 20)
- KCS21 (3-ketoacyl-CoA synthase 21)
- KCS3 (3-ketoacyl-CoA synthase 3)
- KCS6 (3-ketoacyl-CoA synthase 6)
- KCS7 (3-ketoacyl-CoA synthase 7)
- KCS8 (3-ketoacyl-CoA synthase 8)
- KCS9 (3-ketoacyl-CoA synthase 9)

MapMan bin: Lipid metabolism > fatty acid synthesis > fatty acid desaturation and elongation > fatty acid elongation > fatty acid elongation complex > KCS 3-ketoacyl-CoA synthase
Identifier: 5.1.9.4.1.1
Parent bin: Lipid metabolism > fatty acid synthesis > fatty acid desaturation and elongation > fatty acid elongation > fatty acid elongation complex
